Organism: Arabidopsis thaliana

Inferred computationally, by protein orthology, from the curated rice pathway; names of forms and residue numbers follow that pathway's proteins.

Steps (the source gives no order):

Reaction 1: Localization of CP1
Outputs: RD21B
Location: extracellular region

Reaction 2: Localization of DEX1
Outputs: DEX1
Location: endoplasmic reticulum membrane

Reaction 3: Localization of DPW
Outputs: FAR2
Location: plastid

Genes (3): DEX1, FAR2, RD21B

Pathway: Anther and pollen development
Plant Reactome R-ATH-8986768; GO: anther development (GO:0048653)

Part of: Reproductive structure development